Glycerol metabolism including linked IMDs
Organism: Canis familiaris. WikiPathways WP5570.
This pathway was inferred from Homo sapiens pathway WP5570.gpml (WP5570_r142325) with a 96.0% conversion rate.
Classified as: glycerol kinase deficiency; D-glyceric aciduria; glycerol kinase deficiency pathway; classic metabolic pathway; disease pathway

This Pathway is a schematic representation of Glycerol metabolism, which is an important intermediate metabolite, acting as a bridge between carbohydrate and lipid metabolism. This pathway also depicts inherited metabolic diseases that disrupt glycerol metabolism including: Glycerol kinase deficiency, Glycerate kinase deficiency, Aquaporin 7 deficiency and Cytosolic glycerol-3-phosphate dehydrogenase deficiency. This pathway was inspired by chapter 49 (Disorders of Glycerol Metabolism) of the book of Blau (ISBN 978-3-030-67726-8).

Steps of the pathway (the order is not curated; it follows the arrows of the diagram):
1. Triacylglycerol => Diacylglycerol + FFAs (catalysed by LIPE, PNPLA2; Rhea 12045; PMID 15550674)
2. Diacylglycerol => Monoacylglycerol + FFAs (catalysed by LIPE; Rhea 32732; PMID 36530555)
3. Monoacylglycerol => Glycerol + FFAs (catalysed by MGLL, LIPE; Rhea 15246; PMID 3955067)
4. Glycerol is linked to Glycerol [blood] (promoted by AQP3 (AQP7); linked disease: Aquaporin 7 deficiency; Rhea 29678; PMID 24463099)
5. Glycerol [blood] is linked to Glycerol (promoted by AQP3 (AQP7); linked disease: Aquaporin 7 deficiency; Rhea 29678; PMID 36654284, 16860289)
6. Glycerol [blood] is linked to Glycerol (promoted by AQP9; Rhea 29678; PMID 24463099)
7. Glycerol => Glycerol-3-P (catalysed by GK; linked disease: Glycerol kinase deficiency; Rhea 21645; PMID 37021775)
8. Glycerol-3-P => DHAP (catalysed by GPD2; Rhea 18978; PMID 38689091)
9. DHAP <=> fructose 1-phosphate (catalysed by ALDOB; Rhea 30854; PMID 12205126)
10. DHAP => Glycerol-3-P (catalysed by GPD1; linked disease: Cytosolic glycerol-3- phosphate dehydrogenase deficiency; Rhea 11094; PMID 7772607)
11. fructose 1-phosphate <=> D-glyceraldehyde (catalysed by ALDOB; Rhea 30854; PMID 12205126)
12. D-glyceraldehyde => (R)-glycerate (catalysed by Unclear which enzyme catalyzes this reaction in Homo sapiens; Rhea 40166)
13. D-glyceraldehyde <=> Glycerol (catalysed by Aldo-keto reductase family 1; Rhea 23595; PMID 10510318)
14. (R)-glycerate => (2R)-3-phosphoglycerate (catalysed by GLYCTK; linked disease: Glycerate kinase deficiency; Rhea 23517; PMID 20949620)
15. (2R)-3-phosphoglycerate <=> (2R)-2-phosphoglycerate (catalysed by PI4K2A (PGAM1); Rhea 15903; PMID 23653202)
16. fructose => fructose 1-phosphate (catalysed by KHK; Rhea 18146; PMID 12941785)
17. L-serine => 3-hydroxypyruvate (catalysed by AGXT; Rhea 22853; PMID 10347152)
18. L-serine => pyruvate (catalysed by SDS; Rhea 19170; PMID 15618015)
19. 3-hydroxypyruvate => (R)-glycerate (catalysed by GRHPR; Rhea 17907; PMID 10484776)
20. pyruvate => oxaloacetate (catalysed by PC; Rhea 20845; PMID 9585002)
21. oxaloacetate => phosphoenolpyruvate (catalysed by PCK1; Rhea 10389; PMID 30193097)
22. phosphoenolpyruvate => pyruvate (catalysed by PKLR; Rhea 18159; PMID 11960989)
23. phosphoenolpyruvate <=> (2R)-2-phosphoglycerate (catalysed by Enolase; Rhea 10167; PMID 29775581)
24. (2R)-2-phosphoglycerate <=> (2R)-3-phosphoglycerate (catalysed by PI4K2A (PGAM1); Rhea 15904; PMID 23653202)
25. (2R)-3-phosphoglycerate => (2R)-3-phospho-glyceroyl phosphate (catalysed by PGK1; Rhea 14802; PMID 30323285)
26. Glucose => α-D-glucose 6-phosphate (catalysed by HK1; Rhea 36496; PMID 25316723)
27. α-D-glucose 6-phosphate => Glucose (catalysed by G6PC1; Rhea 44905; PMID 9497333)
28. α-D-glucose 6-phosphate <=> β-D-fructose 6-phosphate (catalysed by Glucose-6-phosphate isomerase; Rhea 11819; PMID 13538944)
29. β-D-fructose 6-phosphate => β-D-fructose 1,6-bisphosphate (catalysed by PFKL; Rhea 16110; PMID 19218242)
30. β-D-fructose 1,6-bisphosphate => β-D-fructose 6-phosphate (catalysed by FBP1; Rhea 11065; PMID 30804231)
31. β-D-fructose 1,6-bisphosphate => Glyceraldehyde-3-P + DHAP (catalysed by Aldolase; Rhea 14732; PMID 28579513)
32. Glyceraldehyde-3-P + DHAP => β-D-fructose 1,6-bisphosphate (catalysed by Aldolase; Rhea 14732; PMID 28579513)
33. Glyceraldehyde-3-P <=> DHAP (catalysed by TPI1; Rhea 18588; PMID 24318986)
34. Glyceraldehyde-3-P => (2R)-3-phospho-glyceroyl phosphate (catalysed by GAPDH; Rhea 10301; PMID 3170585)

Gene products (29): GK, AQP9, AQP7, GPD1, PNPLA2, MGLL, LIPE, GLYCTK, GPD2, GAPDH, PGAM1, PGK1, Enolase, PKLR, PC, PCK1, PFKL, FBP1, Glucose-6-phosphate isomerase, HK1, G6PC1, TPI1, Aldolase, Aldo-keto reductase family 1, KHK, ALDOB, SDS, AGXT, GRHPR

Small molecules: D-glyceraldehyde, L-serine, DHAP, (R)-glycerate, Triacylglycerol, (2R)-3-phosphoglycerate, Diacylglycerol, Glycerol, Glucose, Monoacylglycerol, fructose 1-phosphate, Glycerol-3-P, (2R)-3-phospho-glyceroyl phosphate, (2R)-2-phosphoglycerate, phosphoenolpyruvate, pyruvate, oxaloacetate, α-D-glucose 6-phosphate, β-D-fructose 6-phosphate, β-D-fructose 1,6-bisphosphate, Glyceraldehyde-3-P, FFAs, fructose, 3-hydroxypyruvate

Diagram labels: Disease; Metabolite; Protein; Legend; Conversion; Catalysis; Adipocytes; Blood; Kidney; Liver
Notes on components:
- Unclear which enzyme catalyzes this reaction in Homo sapiens: unable to identify the corresponding enzyme to the Rhea reaction. Did find kinetic data for this reaction on Sabio-RK for Homo Sapiens but not sure whether it is accurate. (UniProt: P05091 and PMID 170276)
- Glycerol-3-P: Is sn-glycerol 3-phosphate
- Glyceraldehyde-3-P: Is D-glyceraldehyde 3-phosphate
References:
- Ferreras C et al. (2009) Subunit interactions and composition of the fructose 6-phosphate catalytic site and the fructose 2,6-bisphosphate allosteric site of mammalian phosphofructokinase. J Biol Chem. PMID 19218242
- Cramer SD et al. (1999) The gene encoding hydroxypyruvate reductase (GRHPR) is mutated in patients with primary hyperoxaluria type II. Hum Mol Genet. PMID 10484776
- Kashii T et al. (2005) Some biochemical and histochemical properties of human liver serine dehydratase. Int J Biochem Cell Biol. PMID 15618015
- Zhang L et al. (2021) The structural basis for glycerol permeation by human AQP7. Sci Bull (Beijing). PMID 36654284
- Morais M et al. (2017) MicroRNAs and altered metabolism of clear cell renal cell carcinoma: Potential role as aerobic glycolysis biomarkers. Biochim Biophys Acta Gen Subj. PMID 28579513
- Huang H et al. (2018) p300-Mediated Lysine 2-Hydroxyisobutyrylation Regulates Glycolysis. Mol Cell. PMID 29775581
- Wexler ID et al. (1998) Molecular characterization of pyruvate carboxylase deficiency in two consanguineous families. Pediatr Res. PMID 9585002
- Rani RM et al. (2023) Expression and characterisation of human glycerol kinase: the role of solubilising agents and molecular chaperones. Biosci Rep. PMID 37021775
- Ercolani L et al. (1988) Isolation and complete sequence of a functional human glyceraldehyde-3-phosphate dehydrogenase gene. J Biol Chem. PMID 3170585
- Asipu A et al. (2003) Properties of normal and mutant recombinant human ketohexokinases and implications for the pathogenesis of essential fructosuria. Diabetes. PMID 12941785
- Sass JO et al. (2010) D-glyceric aciduria is caused by genetic deficiency of D-glycerate kinase (GLYCTK). Hum Mutat. PMID 20949620
- Sohara E et al. (2006) Physiological roles of AQP7 in the kidney: Lessons from AQP7 knockout mice. Biochim Biophys Acta. PMID 16860289
- Oh S et al. (2024) Glycerol 3-phosphate dehydrogenases (1 and 2) in cancer and other diseases. Exp Mol Med. PMID 38689091
- Timson DJ (2019) Fructose 1,6-bisphosphatase: getting the message across. Biosci Rep. PMID 30804231
- Althaher AR (2022) An Overview of Hormone-Sensitive Lipase (HSL). ScientificWorldJournal. PMID 36530555
- Xue HH et al. (1999) Flux of the L-serine metabolism in rabbit, human, and dog livers. Substantial contributions of both mitochondrial and peroxisomal serine:pyruvate/alanine:glyoxylate aminotransferase. J Biol Chem. PMID 10347152
- Valentini G et al. (2002) Structure and function of human erythrocyte pyruvate kinase. Molecular basis of nonspherocytic hemolytic anemia. J Biol Chem. PMID 11960989
- Lamiquiz-Moneo I et al. (2020) Glycerol kinase deficiency in adults: Description of 4 novel cases, systematic review and development of a clinical diagnostic score. Atherosclerosis. PMID 33212314
- Pan CJ et al. (1998) Transmembrane topology of glucose-6-phosphatase. J Biol Chem. PMID 9497333
- Zimmermann R et al. (2004) Fat mobilization in adipose tissue is promoted by adipose triglyceride lipase. Science. PMID 15550674
- O'connor T et al. (1999) Major differences exist in the function and tissue-specific expression of human aflatoxin B1 aldehyde reductase and the principal human aldo-keto reductase AKR1 family members. Biochem J. PMID 10510318
- Sass JO et al. (2020) d-Glycerate kinase deficiency in a neuropediatric patient. Brain Dev. PMID 31837836
- Hitosugi T et al. (2013) Tyr26 phosphorylation of PGAM1 provides a metabolic advantage to tumours by stabilizing the active conformation. Nat Commun. PMID 23653202
- Latorre-Muro P et al. (2018) Dynamic Acetylation of Phosphoenolpyruvate Carboxykinase Toggles Enzyme Activity between Gluconeogenic and Anaplerotic Reactions. Mol Cell. PMID 30193097
- Sánchez-Gutiérrez JC et al. (2002) Molecular analysis of the aldolase B gene in patients with hereditary fructose intolerance from Spain. J Med Genet. PMID 12205126
- Fredrikson G et al. (1986) Hormone-sensitive lipase and monoacylglycerol lipase are both required for complete degradation of adipocyte triacylglycerol. Biochim Biophys Acta. PMID 3955067
- Hibuse T et al. (2005) Aquaporin 7 deficiency is associated with development of obesity through activation of adipose glycerol kinase. Proc Natl Acad Sci U S A. PMID 16009937
- Menaya J et al. (1995) Molecular cloning, sequencing and expression of a cDNA encoding a human liver NAD-dependent alpha-glycerol-3-phosphate dehydrogenase. Biochim Biophys Acta. PMID 7772607
- Katebi AR et al. (2014) The critical role of the loops of triosephosphate isomerase for its oligomerization, dynamics, and functionality. Protein Sci. PMID 24318986
- Wang F et al. (2014) A missense mutation in HK1 leads to autosomal dominant retinitis pigmentosa. Invest Ophthalmol Vis Sci. PMID 25316723
- TSUBOI KK et al. (1958) Enzymes of the human erythrocyte. IV. Phosphoglucose isomerase, purification and properties. J Biol Chem. PMID 13538944
- Dionisi-Vici C et al. (2016) Expanding the molecular diversity and phenotypic spectrum of glycerol 3-phosphate dehydrogenase 1 deficiency. J Inherit Metab Dis. PMID 27368975
- Lebeck J (2014) Metabolic impact of the glycerol channels AQP7 and AQP9 in adipose tissue and liver. J Mol Endocrinol. PMID 24463099
- Bollong MJ et al. (2018) A metabolite-derived protein modification integrates glycolysis with KEAP1-NRF2 signalling. Nature. PMID 30323285